Organism: Mus musculus (translated from human by orthology)
Evidence: text mining, prediction, high-throughput screens or automatic expansion of pathway diagrams; not curated as such by hand

Text-mined or predicted regulation:
1. Transcription factors without a cited paper, each regulates transcription of [this gene product]: Cebpa, Ctcf, E2f4, Ets1, Fos, Foxa1, Foxp1, Gata2, Hnf4a, Stat1, Tfap2c [PAZAR, DoRothEA confidence D]; Kmt2a [ReMap, DoRothEA confidence D]; Rfx5 [ENCODE-proximal]

Target: Rap2a
Identifier: Q80ZJ1
Protein name: Ras-related protein Rap-2a